Purine nucleoside salvage in Algoriphagus lacus

Class: Purine metabolism. Proteins placed by automatic annotation (unreviewed entries).

Other members. Genes: D0X99_03385 (A0A418PX30)
